# Carotenoid biosynthesis - Nocardia mangyaensis
KEGG pathway nsl00906
Organism: Nocardia mangyaensis (Prokaryotes > Bacteria > Actinomycetota > Nocardia)
Derived from the reference map by orthology, which does not show that the pathway is active here.
Class: Metabolism > Metabolism of terpenoids and polyketides

[Lycopene biosynthesis, geranylgeranyl-PP => lycopene (module M00097, complete in this genome)]
1. Geranylgeranyl diphosphate => Prephytoene diphosphate. 2 Geranylgeranyl diphosphate <=> Diphosphate + Prephytoene diphosphate (R02065, EC 2.5.1.32). Catalysed by 15-cis-phytoene synthase: BOX37_08965, BOX37_19885.
2. Prephytoene diphosphate => 15-cis-Phytoene. Prephytoene diphosphate <=> Diphosphate + 15-cis-Phytoene (R04218, EC 2.5.1.32). Catalysed by 15-cis-phytoene synthase: BOX37_08965, BOX37_19885.
3. 15-cis-Phytoene => 15,9'-dicis-Phytofluene. Reaction R09653. No gene is listed for this step.
4. 15,9'-dicis-Phytofluene => 9,15,9'-tricis-zeta-Carotene. Reaction R09654. No gene is listed for this step.
5. 9,15,9'-tricis-zeta-Carotene => 9,9'-dicis-zeta-Carotene. Reaction R09655. No gene is listed for this step.
6. 9,9'-dicis-zeta-Carotene => 7,9,9'-tricis-Neurosporene. Reaction R09656. No gene is listed for this step.
7. 7,9,9'-tricis-Neurosporene => 7,9,7',9'-tetracis-Lycopene. Reaction R09658. No gene is listed for this step.
8. 7,9,7',9'-tetracis-Lycopene => Lycopene. Reaction R07512. No gene is listed for this step.
9. From the product of step 2: 15-cis-Phytoene => all-trans-Phytofluene. 15-cis-Phytoene + Acceptor <=> all-trans-Phytofluene + Reduced acceptor (R09692, EC 1.3.99.28, 1.3.99.29, 1.3.99.31). Catalysed by phytoene desaturase: BOX37_08975.
10. all-trans-Phytofluene => all-trans-zeta-Carotene. all-trans-Phytofluene + Acceptor <=> all-trans-zeta-Carotene + Reduced acceptor (R04787, EC 1.3.99.28, 1.3.99.29, 1.3.99.31). Catalysed by phytoene desaturase: BOX37_08975.
11. all-trans-zeta-Carotene => all-trans-Neurosporene. all-trans-zeta-Carotene + Reduced acceptor + Oxygen <=> all-trans-Neurosporene + 2 H2O + Acceptor (R04798, EC 1.3.99.26, 1.3.99.28, 1.3.99.31). Catalysed by phytoene desaturase: BOX37_08975.
12. all-trans-Neurosporene => Lycopene. all-trans-Neurosporene + Reduced acceptor + Oxygen <=> Lycopene + Acceptor + 2 H2O (R04800, EC 1.3.99.26, 1.3.99.31). Catalysed by phytoene desaturase: BOX37_08975.

[Zeaxanthin biosynthesis, lycopene => beta-carotene => zeaxanthin (module M01045, partly present)]
1. Lycopene <=> gamma-Carotene (R05341, EC 5.5.1.19). Catalysed by lycopene beta-cyclase: BOX37_03650, BOX37_18840.
2. gamma-Carotene <=> beta-Carotene (R03824, EC 5.5.1.19). Catalysed by lycopene beta-cyclase: BOX37_03650, BOX37_18840.
3. beta-Carotene => beta-Cryptoxanthin. Reaction R07558. No gene is listed for this step.
4. beta-Cryptoxanthin => Zeaxanthin. Reaction R07559. No gene is listed for this step.

[Further reactions]
  delta-Carotene <=> alpha-Carotene (R06962, EC 5.5.1.19). Catalysed by lycopene beta-cyclase: BOX37_03650, BOX37_18840.
  Prephytoene diphosphate => 15-cis-Phytoene. Prephytoene diphosphate <=> all-trans-Phytoene + Diphosphate (R07270, EC 2.5.1.32). Catalysed by 15-cis-phytoene synthase: BOX37_08965, BOX37_19885.
  all-trans-Neurosporene <=> beta-Zeacarotene (R04801, EC 5.5.1.19). Catalysed by lycopene beta-cyclase: BOX37_03650, BOX37_18840.
  beta-Zeacarotene <=> 7,8-Dihydro-beta-carotene (R07856, EC 5.5.1.19). Catalysed by lycopene beta-cyclase: BOX37_03650, BOX37_18840.

[Modules complete in this genome]
  Lycopene biosynthesis, geranylgeranyl-PP => lycopene (M00097)
